Chloroalkane and chloroalkene degradation - Aequoribacter fuscus
KEGG pathway afus00625
Organism: Aequoribacter fuscus (Prokaryotes > Bacteria > other Gammaproteobacteria > Aequoribacter)
Genes are placed on KEGG's reference pathway by orthology. The organism may not use every step.
Class: Metabolism > Xenobiotics biodegradation and metabolism

## Reactions
Chloroacetaldehyde => Chloroacetic acid. Chloroacetaldehyde + NAD+ + H2O <=> Chloroacetic acid + NADH + H+ (R05286, EC 1.2.1.3). Catalysed by aldehyde dehydrogenase (NAD+): EYZ66_03280, EYZ66_07530.
Chloroacetic acid => Glycolate. Chloroacetic acid + H2O <=> Glycolate + Hydrochloric acid (R05287, EC 3.8.1.2). Catalysed by 2-haloacid dehalogenase: EYZ66_03325.
trans-3-Chloro-2-propene-1-ol => trans-3-Chloroallyl aldehyde. trans-3-Chloro-2-propene-1-ol + NAD+ <=> trans-3-Chloroallyl aldehyde + NADH + H+ (R05233, EC 1.1.1.1). Catalysed by S-(hydroxymethyl)glutathione dehydrogenase / alcohol dehydrogenase: EYZ66_01300, EYZ66_00385.
trans-3-Chloroallyl aldehyde => trans-3-Chloroacrylic acid. trans-3-Chloroallyl aldehyde + H2O <=> trans-3-Chloroacrylic acid + 2 H+ (R05237, EC 1.2.1.3). Catalysed by aldehyde dehydrogenase (NAD+): EYZ66_03280, EYZ66_07530.
cis-3-Chloro-2-propene-1-ol => cis-3-Chloroallyl aldehyde. cis-3-Chloro-2-propene-1-ol + NAD+ <=> cis-3-Chloroallyl aldehyde + NADH + H+ (R05234, EC 1.1.1.1). Catalysed by S-(hydroxymethyl)glutathione dehydrogenase / alcohol dehydrogenase: EYZ66_01300, EYZ66_00385.
cis-3-Chloroallyl aldehyde => cis-3-Chloroacrylic acid. cis-3-Chloroallyl aldehyde + H2O <=> cis-3-Chloroacrylic acid + 2 H+ (R05238, EC 1.2.1.3). Catalysed by aldehyde dehydrogenase (NAD+): EYZ66_03280, EYZ66_07530.
